Pathway: O-Antigen repeat unit biosynthesis - Geotalea uraniireducens
KEGG pathway gur00542
Organism: Geotalea uraniireducens (Prokaryotes > Bacteria > Thermodesulfobacteriota > Geotalea)
Genes are placed on KEGG's reference pathway by orthology. The organism may not use every step.
Class: Metabolism > Glycan biosynthesis and metabolism

## Genes
Gura_3046: peptidylprolyl isomerase, FKBP-type [K02851; EC 2.7.8.33, 2.7.8.35]
